Organism: Aquilegia oxysepala
Source: MapMan bin assignment (PLAZA 5.0)

Genes assigned to this bin (2):
- Aqoxy3G04210
- Aqoxy1G01762

MapMan bin: Carbohydrate metabolism > starch metabolism > degradation > sugar translocation > maltose transporter (MEX)
Identifier: 3.2.3.4.1
Parent bin: Carbohydrate metabolism > starch metabolism > degradation > sugar translocation
